Organism: Senegalimassilia faecalis. Proteins placed by automatic annotation (unreviewed entries).

Member: coproporphyrin ferrochelatase (EC 4.99.1.9). Genes: hemH (ET524_00335, A0A4Q2JVR8)
  Fe-coproporphyrin III + 2 H(+) = coproporphyrin III + Fe(2+) [RHEA:49572]

Pathway: protoheme biosynthesis (porphyrin-containing compound metabolism) in Senegalimassilia faecalis.
